Organism: Croceibacter atlanticus HTCC2559, genome GCF_000196315.1 (Bacteroidota); 5 of 9 orthologous groups of one pathway present.

- NadC, Nicotinate-nucleotide pyrophosphorylase (COG0157; EC 2.4.2.19): CA2559_RS08330 (WP_013187429.1, 285 aa)
- NadD, Nicotinate mononucleotide adenylyltransferase (COG1057; EC 2.7.7.18): CA2559_RS02225 (WP_013186208.1, 196 aa)
- NadE, NAD+ synthase (COG0171; EC 6.3.1.5): CA2559_RS06590 (WP_013187074.1, 263 aa)
- PncC, Nicotinamide mononucleotide deamidase (COG1546; EC 3.5.1.42): CA2559_RS13380 (WP_013188453.1, 415 aa)
- NadR3, Ribosylnicotinamide kinase (COG3172; EC 2.7.1.22): CA2559_RS01560 (WP_013186075.1, 184 aa)
Not found in this genome: NadB (COG0029), NadA (COG0379), PncB (COG1488), NadR (COG1056)

Pathway or system: NAD biosynthesis.
